Gβγ

Organism: Drosophila melanogaster

Regulation:
Histamine activates (+) [Histamine H1 receptor:Gαq:Guanosine diphosphate:Gβγ]

Subunits:
Guanine nucleotide-binding protein subunit beta-1 (Gbeta13F, UniProt Q9VXM8). Guanine nucleotide-binding proteins (G proteins) are involved as a modulator or transducer in various transmembrane signaling systems. The beta and gamma chains are required for the GTPase activity, for replacement of GDP by GTP, and for G protein-effector interaction.
Guanine nucleotide-binding protein subunit gamma-1 (Ggamma1, UniProt Q9V4Z3). Guanine nucleotide-binding proteins (G proteins) are involved as a modulator or transducer in various transmembrane signaling systems. The beta and gamma chains are required for the GTPase activity, for replacement of GDP by GTP, and for G protein-effector interaction.